A KEGG organism pathway
Organism: Xenorhabdus nematophila ATCC 19061 (Prokaryotes > Bacteria > Enterobacteria > Xenorhabdus)
Projected from a reference pathway through KEGG orthologs, so not all of it need apply to this organism.

## Reactions
- UDP-N-acetyl-alpha-D-glucosamine => UDP-N-acetyl-3-(1-carboxyvinyl)-D-glucosamine. Phosphoenolpyruvate + UDP-N-acetyl-alpha-D-glucosamine <=> UDP-N-acetyl-3-(1-carboxyvinyl)-D-glucosamine + Orthophosphate (R00660, EC 2.5.1.7). Catalysed by UDP-N-acetylglucosamine 1-carboxyvinyltransferase: murA (XNC1_4183).
- UDP-N-acetyl-3-(1-carboxyvinyl)-D-glucosamine => UDP-N-acetylmuramate. UDP-N-acetylmuramate + NAD+ <=> UDP-N-acetyl-3-(1-carboxyvinyl)-D-glucosamine + NADH + H+ (R03191, EC 1.3.1.98). Catalysed by UDP-N-acetylmuramate dehydrogenase: murB (XNC1_0287).
- UDP-N-acetylmuramate => UDP-N-acetylmuramoyl-L-alanine. ATP + UDP-N-acetylmuramate + L-Alanine <=> ADP + Orthophosphate + UDP-N-acetylmuramoyl-L-alanine (R03193, EC 6.3.2.8). Catalysed by UDP-N-acetylmuramate--alanine ligase: murC (XNC1_1058).
- UDP-N-acetylmuramoyl-L-alanine => UDP-N-acetylmuramoyl-L-alanyl-D-glutamate. ATP + UDP-N-acetylmuramoyl-L-alanine + D-Glutamate <=> ADP + Orthophosphate + UDP-N-acetylmuramoyl-L-alanyl-D-glutamate (R02783, EC 6.3.2.9). Catalysed by UDP-N-acetylmuramoylalanine--D-glutamate ligase: murD (XNC1_1055).
- UDP-N-acetylmuramoyl-L-alanyl-gamma-D-glutamyl-L-lysine + D-Alanyl-D-alanine => UDPMurNAc(oyl-L-Ala-D-gamma-Glu-L-Lys-D-Ala-D-Ala). ATP + UDP-N-acetylmuramoyl-L-alanyl-gamma-D-glutamyl-L-lysine + D-Alanyl-D-alanine <=> ADP + Orthophosphate + UDPMurNAc(oyl-L-Ala-D-gamma-Glu-L-Lys-D-Ala-D-Ala) (R04573, EC 6.3.2.10). Catalysed by UDP-N-acetylmuramoyl-tripeptide--D-alanyl-D-alanine ligase: murF (XNC1_1053).
- UDPMurNAc(oyl-L-Ala-D-gamma-Glu-L-Lys-D-Ala-D-Ala) + di-trans,poly-cis-Undecaprenyl phosphate => MurAc(oyl-L-Ala-D-gamma-Glu-L-Lys-D-Ala-D-Ala)-diphospho-undecaprenol. UDPMurNAc(oyl-L-Ala-D-gamma-Glu-L-Lys-D-Ala-D-Ala) + di-trans,poly-cis-Undecaprenyl phosphate <=> UMP + MurAc(oyl-L-Ala-D-gamma-Glu-L-Lys-D-Ala-D-Ala)-diphospho-undecaprenol (R05629, EC 2.7.8.13). Catalysed by phospho-N-acetylmuramoyl-pentapeptide-transferase: mraY (XNC1_1054).
- MurAc(oyl-L-Ala-D-gamma-Glu-L-Lys-D-Ala-D-Ala)-diphospho-undecaprenol => Undecaprenyl-diphospho-N-acetylmuramoyl-(N-acetylglucosamine)-L-alanyl-gamma-D-glutamyl-L-lysyl-D-alanyl-D-alanine. MurAc(oyl-L-Ala-D-gamma-Glu-L-Lys-D-Ala-D-Ala)-diphospho-undecaprenol + UDP-N-acetyl-alpha-D-glucosamine <=> Undecaprenyl-diphospho-N-acetylmuramoyl-(N-acetylglucosamine)-L-alanyl-gamma-D-glutamyl-L-lysyl-D-alanyl-D-alanine + UDP (R05662, EC 2.4.1.227). Catalysed by UDP-N-acetylglucosamine--N-acetylmuramyl-(pentapeptide) pyrophosphoryl-undecaprenol N-acetylglucosamine transferase: murG (XNC1_1057).
- UDP-N-acetylmuramoyl-L-alanyl-D-glutamate => UDP-N-acetylmuramoyl-L-alanyl-gamma-D-glutamyl-meso-2,6-diaminopimelate. ATP + UDP-N-acetylmuramoyl-L-alanyl-D-glutamate + meso-2,6-Diaminoheptanedioate <=> ADP + Orthophosphate + UDP-N-acetylmuramoyl-L-alanyl-gamma-D-glutamyl-meso-2,6-diaminopimelate (R02788, EC 6.3.2.13). Catalysed by UDP-N-acetylmuramoyl-L-alanyl-D-glutamate--2,6-diaminopimelate ligase: murE (XNC1_1052).
- UDP-N-acetylmuramoyl-L-alanyl-gamma-D-glutamyl-meso-2,6-diaminopimelate + D-Alanyl-D-alanine => UDP-N-acetylmuramoyl-L-alanyl-D-glutamyl-6-carboxy-L-lysyl-D-alanyl-D-alanine. ATP + UDP-N-acetylmuramoyl-L-alanyl-gamma-D-glutamyl-meso-2,6-diaminopimelate + D-Alanyl-D-alanine <=> ADP + Orthophosphate + UDP-N-acetylmuramoyl-L-alanyl-D-glutamyl-6-carboxy-L-lysyl-D-alanyl-D-alanine (R04617, EC 6.3.2.10). Catalysed by UDP-N-acetylmuramoyl-tripeptide--D-alanyl-D-alanine ligase: murF.
- UDP-N-acetylmuramoyl-L-alanyl-D-glutamyl-6-carboxy-L-lysyl-D-alanyl-D-alanine + di-trans,poly-cis-Undecaprenyl phosphate => Undecaprenyl-diphospho-N-acetylmuramoyl-L-alanyl-D-glutamyl-meso-2,6-diaminopimeloyl-D-alanyl-D-alanine. UDP-N-acetylmuramoyl-L-alanyl-D-glutamyl-6-carboxy-L-lysyl-D-alanyl-D-alanine + di-trans,poly-cis-Undecaprenyl phosphate <=> UMP + Undecaprenyl-diphospho-N-acetylmuramoyl-L-alanyl-D-glutamyl-meso-2,6-diaminopimeloyl-D-alanyl-D-alanine (R05630, EC 2.7.8.13). Catalysed by phospho-N-acetylmuramoyl-pentapeptide-transferase: mraY.
- Undecaprenyl-diphospho-N-acetylmuramoyl-L-alanyl-D-glutamyl-meso-2,6-diaminopimeloyl-D-alanyl-D-alanine => Undecaprenyl-diphospho-N-acetylmuramoyl-(N-acetylglucosamine)-L-alanyl-D-glutamyl-meso-2,6-diaminopimeloyl-D-alanyl-D-alanine. Undecaprenyl-diphospho-N-acetylmuramoyl-L-alanyl-D-glutamyl-meso-2,6-diaminopimeloyl-D-alanyl-D-alanine + UDP-N-acetyl-alpha-D-glucosamine <=> Undecaprenyl-diphospho-N-acetylmuramoyl-(N-acetylglucosamine)-L-alanyl-D-glutamyl-meso-2,6-diaminopimeloyl-D-alanyl-D-alanine + UDP (R05032, EC 2.4.1.227). Catalysed by UDP-N-acetylglucosamine--N-acetylmuramyl-(pentapeptide) pyrophosphoryl-undecaprenol N-acetylglucosamine transferase: murG.
- UDP-N-acetyl-3-(1-carboxyvinyl)-D-glucosamine => UDP-N-acetylmuramate. UDP-N-acetylmuramate + NADP+ <=> UDP-N-acetyl-3-(1-carboxyvinyl)-D-glucosamine + NADPH + H+ (R03192, EC 1.3.1.98). Catalysed by UDP-N-acetylmuramate dehydrogenase: murB.
- D-Alanine <=> D-Alanyl-D-alanine. ATP + 2 D-Alanine <=> ADP + Orthophosphate + D-Alanyl-D-alanine (R01150, EC 6.3.2.4). Catalysed by D-alanine-D-alanine ligase: ddlB (XNC1_1059).
- trans,trans-Farnesyl diphosphate => di-trans,poly-cis-Undecaprenyl diphosphate. trans,trans-Farnesyl diphosphate + 8 Isopentenyl diphosphate <=> di-trans,poly-cis-Undecaprenyl diphosphate + 8 Diphosphate (R06447, EC 2.5.1.31). Catalysed by undecaprenyl diphosphate synthase: ispU (XNC1_4001).
- di-trans,poly-cis-Undecaprenyl diphosphate => di-trans,poly-cis-Undecaprenyl phosphate. di-trans,poly-cis-Undecaprenyl diphosphate + H2O <=> di-trans,poly-cis-Undecaprenyl phosphate + Orthophosphate (R05627, EC 3.6.1.27). Catalysed by undecaprenyl-diphosphatase: XNC1_1527.

## Other genes on the map
- ftsI (XNC1_1051): division-specific transpeptidase, penicillin-binding protein 3 [K03587; EC 3.4.16.4]
- ftsW (XNC1_1056): essential cell division gene, stablilzes FtsZ ring, required for PBP2 expression [K03588; EC 2.4.99.28]
- mtgA (XNC1_4163): peptidoglycan transglycosylase, biosynthetic [K03814; EC 2.4.99.28]
- mrcB (XNC1_0892): bifunctional penicillin-binding protein 1b: glycosyl transferase (N-terminal); transpeptidase (C-terminal) [K05365; EC 2.4.99.28, 3.4.16.4]
- mrcA (XNC1_0068): bifunctional penicillin-binding protein 1a: transglycosylase (N-terminal); transpeptidase (C-terminal) [K05366; EC 2.4.99.28, 3.4.16.4]
- pbpC (XNC1_3309): transglycosylase of penicillin-binding protein 1c [K05367; EC 2.4.99.28]
- mrdA (XNC1_1332): cell elongation-specific transpeptidase of penicillin-binding protein 2 (peptidoglycan synthetase) [K05515; EC 3.4.16.4]
- XNC1_1331: cell elongation (fragment) [K05837; EC 2.4.99.28]
- dacA (XNC1_1327): D-alanyl-D-alanine carboxypeptidase, penicillin-binding protein 5 [K07258; EC 3.4.16.4]
- dacC (XNC1_1523): D-alanyl-D-alanine carboxypeptidase; penicillin-binding protein 6a [K07258; EC 3.4.16.4]
- dacB (XNC1_0494): D-alanyl-D-alanine carboxypeptidase, penicillin-binding protein 4 [K07259; EC 3.4.16.4, 3.4.21.-]

Name of this pathway: Peptidoglycan biosynthesis - Xenorhabdus nematophila ATCC 19061
KEGG pathway xne00550
Class: Metabolism > Glycan biosynthesis and metabolism

Peptidoglycan is a macromolecule made of long aminosugar strands cross-linked by short peptides. It forms the cell wall in bacteria surrounding the cytoplasmic membrane. The glycan strands are typically comprised of repeating N-acetylglucosamine (GlcNAc) and N-acetylmuramic acid (MurNAc) disaccharides. Each MurNAc is linked to a peptide of three to five amino acid residues. Disaccharide subunits are first assembled on the cytoplasmic side of the bacterial membrane on a polyisoprenoid anchor (lipid I and II). Polymerization of disaccharide subunits by transglycosylases and cross-linking of glycan strands by transpeptidases occur on the other side of the membrane. Bacterial cell wall biosynthesis inhibitors form a major class of antibiotics.
